Carbohydrate metabolism > nucleotide sugar biosynthesis > UDP-D-galacturonic acid biosynthesis > salvage biosynthesis > galacturonokinase
Utricularia gibba, MapMan bin assignment (PLAZA 5.0)

Identifier: 3.13.4.2.1
Parent bin: Carbohydrate metabolism > nucleotide sugar biosynthesis > UDP-D-galacturonic acid biosynthesis > salvage biosynthesis

Genes assigned to this bin (2):
- unitig_749.g14193
- unitig_77.g31482
